Organism: Natronoglycomyces albus. Proteins placed by automatic annotation (unreviewed entries).

Sub-pathway: D-glyceraldehyde 3-phosphate and beta-D-fructose 6-phosphate from D-ribose 5-phosphate and D-xylulose 5-phosphate (non-oxidative stage)
Step 2 of 3: transaldolase (EC 2.2.1.2). Genes: tal (JQS30_08485, A0A895XN16)
  D-sedoheptulose 7-phosphate + D-glyceraldehyde 3-phosphate = D-erythrose 4-phosphate + beta-D-fructose 6-phosphate [RHEA:17053]

Sub-pathway: D-ribulose 5-phosphate from D-glucose 6-phosphate (oxidative stage)
Step 1 of 3: glucose-6-phosphate dehydrogenase (NADP(+)) (EC 1.1.1.49); glucose-6-phosphate dehydrogenase [NAD(P)(+)] (EC 1.1.1.363). Genes: zwf (JQS30_08495, A0A895XG63)
  D-glucose 6-phosphate + NADP(+) = 6-phospho-D-glucono-1,5-lactone + NADPH + H(+) [RHEA:15841]
Step 2 of 3: 6-phosphogluconolactonase (EC 3.1.1.31). Genes: pgl (JQS30_08505, A0A895XKA6)
  6-phospho-D-glucono-1,5-lactone + H2O = 6-phospho-D-gluconate + H(+) [RHEA:12556]
Step 3 of 3: phosphogluconate dehydrogenase (NADP(+)-dependent, decarboxylating) (EC 1.1.1.44). Genes: gndA (JQS30_04695, A0A895XRR2)
  6-phospho-D-gluconate + NADP(+) = D-ribulose 5-phosphate + CO2 + NADPH [RHEA:10116]

Pathway: pentose phosphate pathway (carbohydrate degradation) in Natronoglycomyces albus.
